Dekkera_bruxellensis (Yeast-Species-GEMs, models): Reactions with no subsystem (part 10 of 11)
Organism: Brettanomyces bruxellensis
1703 reactions and 399 genes.

- H2O + 2-O-(6-phospho-alpha-D-mannosyl)-D-glycerate -> D-mannose 6-phosphate + D-Glycerate in the vacuole. 2-O-(6-phospho-alpha-D-mannosyl)-D-glycerate 6-phosphomannohydrolase (EC 3.2.1.24), encoded by A0A3F2Y003_DEKBR. KEGG R09645; MetaNetX MNXR101397. NOTES: added after new annotation (PR #142)
- D-mannose 6-phosphate [cytoplasm] <-> D-mannose 6-phosphate [vacuole]. D-mannose 6-phosphate transport, no gene assigned. NOTES: added after Gapfilling (PR #185); MNXR101385
- H2O + alpha-D-mannoside -> alpha-D-mannopyranose + non glycosylated sugar acceptor in the vacuole. Alpha-mannosidase (EC 3.2.1.24) (Alpha-D-mannoside mannohydrolase), encoded by A0A3F2Y003_DEKBR. NOTES: added after new annotation (PR #142)
- NADH + 2 oxygen + 2 nitric oxide -> H+ + NAD + 2 nitrate in the cytoplasm. nitric oxide, NADPH2:oxygen oxidoreductase (EC 1.14.12.17), encoded by A0A3F2Y7P6_DEKBR. KEGG R05725; MetaNetX MNXR101997. NOTES: added after new annotation (PR #142)
- H+ + NADH + nitrate -> H2O + NAD + Nitrite in the cytoplasm. nitrite:D+ oxidoreductase;DH:nitrate oxidoreductase (EC 1.7.1.1, 1.7.1.2), no gene assigned. KEGG R00794; MetaNetX MNXR101964. NOTES: added after Gapfilling;
- H+ + NADPH + nitrate -> H2O + NADP(+) + Nitrite in the cytoplasm. nitrite:DP+ oxidoreductase;DPH:nitrate oxidoreductase (EC 1.7.1.2, 1.7.1.3), encoded by Dekkera_bruxellensis@Seq_4034 or Dekkera_bruxellensis@Seq_5387. KEGG R00796; MetaNetX MNXR106690.
- nitrate [cytoplasm] <-> nitrate [extracellular]. nitrate transport via diffusion (extracellular to periplasm), no gene assigned. MetaNetX MNXR101992. NOTES: added after Gapfilling;
- NADPH + 2 oxygen + 2 nitric oxide -> H+ + NADP(+) + 2 nitrate in the cytoplasm. Flavohemoprotein (EC 1.14.12.17) (Flavohemoglobin) (Hemoglobin-like protein) (Nitric oxide dioxygenase) (NO oxygenase) (NOD), encoded by A0A3F2Y7P6_DEKBR. KEGG R05725; MetaNetX MNXR101997. NOTES: added after new annotation (PR #142)
- ATP + H+ + (R)-Lipoate -> diphosphate + Lipoyl-AMP in the cytoplasm. Putative lipoate-protein ligase A (EC 6.3.1.20) (Altered inheritance rate of mitochondria protein 22), encoded by Dekkera_bruxellensis@Seq_391. KEGG R07770; MetaNetX MNXR101081. NOTES: added after new annotation (PR #142)
- ATP + (R)-Lipoate + Apoprotein -> AMP + diphosphate + Protein N6-(lipoyl)lysine in the cytoplasm. [lipoyl-carrier protein]-L-lysine:lipoate ligase (AMP-forming) (EC 6.3.1.20), encoded by Dekkera_bruxellensis@Seq_391. KEGG R11143; MetaNetX MNXR114442. NOTES: added after new annotation (PR #142)
- fumarate + H+ + NADH -> NAD + succinate in the mitochondrion. succinate:NAD+ oxidoreductase (EC 1.3.1.6), encoded by A0A3F2Y730_DEKBR. KEGG R00402; MetaNetX MNXR106516. NOTES: added after new annotation (PR #142)
- H2O + ribonucleoside 5'-triphosphate -> diphosphate + H+ + ribonucleoside 5'-phosphate in the cytoplasm. nucleoside-triphosphate diphosphohydrolase (EC 3.6.1.9), encoded by A0A3F2Y9Q9_DEKBR. KEGG R01532; MetaNetX MNXR107043. NOTES: added after new annotation (PR #142)
- H2O + 2'-deoxyribonucleoside 5'-triphosphate <-> diphosphate + H+ + 2'-deoxyribonucleoside 5'-phosphate in the cytoplasm. Inosine triphosphate pyrophosphatase (ITPase) (Inosine triphosphatase) (EC 3.6.1.9) (Hydroxylaminopurine sensitivity protein 1) (Non-canonical purine NTP pyrophosphatase) (Non-standard purine NTP pyrophosphatase) (Nucleoside-triphosphate diphosphatase) (Nucleoside-triphosphate pyrophosphatase) (NTPase), encoded by A0A3F2Y9Q9_DEKBR. NOTES: added after new annotation (PR #142)
- 2 H+ + 2 superoxide <-> hydrogen peroxide + oxygen in the cytoplasm. superoxide:superoxide oxidoreductase (EC 1.15.1.1), encoded by A0A1L5YR35_DEKBR. KEGG R00275; MetaNetX MNXR104498. NOTES: added after new annotation (PR #142)
- Acyl-CoA + 1-acyl-sn-glycerol 3-phosphate <-> CoA + 1,2-diacyl-sn-glycerol 3-phosphate in the endoplasmic reticulum. acyl-CoA:sn-glycerol-3-phosphate 1-O-acyltransferase (EC 2.3.1.51), encoded by A0A3F2XWP9_DEKBR. KEGG R00851; MetaNetX MNXR106715. NOTES: added after new annotation (PR #142)
- ammonium + ATP + Peptide diphthine -> AMP + diphosphate + H+ + Peptide diphthamide in the cytoplasm. diphthine:ammonia ligase (AMP-forming) (EC 6.3.1.14), encoded by A0A3F2Y5G8_DEKBR. KEGG R03613; MetaNetX MNXR108295. NOTES: added after new annotation (PR #142)
- H+ + H2O + 8-oxo-dGTP <-> diphosphate + 8-oxo-dGMP in the peroxisome. 8-oxo-dGTP diphosphohydrolase (EC 3.6.1.55), encoded by A0A3F2Y9S8_DEKBR. KEGG R09832; MetaNetX MNXR113234. NOTES: added after new annotation (PR #142)
- ATP + beta-D-Fructose -> ADP + H+ + beta-D-Fructose 6-phosphate in the cytoplasm. ATP:D-fructose 6-phosphotransferase (EC 2.7.1.1), encoded by A0A3F2YAF6_DEKBR. KEGG R03920; MetaNetX MNXR95167. NOTES: added after new annotation (PR #142)
- ATP + beta-D-Fructose 6-phosphate -> ADP + beta-D-fructose 2,6-bisphosphate + H+ in the cytoplasm. ATP:D-fructose-6-phosphate 2-phosphotransferase (EC 2.7.1.105, 3.1.3.46), encoded by A0A3F2XWT5_DEKBR. KEGG R02732; MetaNetX MNXR102508. NOTES: added after new annotation (PR #142)
- D-glyceraldehyde + H2O + NAD <-> 2 H+ + NADH + D-Glycerate in the cytoplasm. D-Glyceraldehyde:NAD+ oxidoreductase (EC 1.2.1.3), encoded by Dekkera_bruxellensis@Seq_3524. KEGG R01752; MetaNetX MNXR100310. NOTES: added after new annotation (PR #142)
- H2O + indol-3-ylacetaldehyde + NAD -> 2 H+ + indole-3-acetate + NADH in the cytoplasm. Indole-3-acetaldehyde:NAD+ oxidoreductase (EC 1.2.1.3), encoded by Dekkera_bruxellensis@Seq_3524. KEGG R02678; MetaNetX MNXR95744. NOTES: added after new annotation (PR #142)
- indole-3-acetate [cytoplasm] <-> indole-3-acetate [mitochondrion]. indole-3-acetate transport, no gene assigned. MetaNetX MNXR100833.
- H2O + NAD + 2-Propynal <-> 2 H+ + NADH + Propynoate in the cytoplasm. 2-Propyn-1-al:NAD+ oxidoreductase (EC 1.2.1.3), encoded by Dekkera_bruxellensis@Seq_3524. KEGG R02940; MetaNetX MNXR107839. NOTES: added after new annotation (PR #142)
- 2 H2O + NAD + D-Glucuronolactone <-> 3 H+ + NADH + D-Glucarate in the cytoplasm. D-Glucuronolactone:NAD+ oxidoreductase (EC 1.2.1.3), encoded by Dekkera_bruxellensis@Seq_3524. KEGG R02957; MetaNetX MNXR95753. NOTES: added after new annotation (PR #142)
- H2O + NAD + 4-Trimethylammoniobutanal <-> H+ + NADH + 4-Trimethylammoniobutanoate in the cytoplasm. 4-Trimethylammoniobutanal:NAD+ 1-oxidoreductase; 4-Trimethylammoniobutanal:NAD+ oxidoreductase (EC 1.2.1.3), encoded by Dekkera_bruxellensis@Seq_3524. KEGG R03283; MetaNetX MNXR108074. NOTES: added after new annotation (PR #142)
- H2O + NAD + (S)-Methylmalonate semialdehyde <-> 2 H+ + NADH + Methylmalonate in the cytoplasm. (S)-Methylmalonate semialdehyde:NAD+ oxidoreductase (EC 1.2.1.3), encoded by Dekkera_bruxellensis@Seq_3524. KEGG R03869; MetaNetX MNXR95762. NOTES: added after new annotation (PR #142)
- H2O + NAD + Imidazole-4-acetaldehyde <-> H+ + NADH + Imidazole-4-acetate in the cytoplasm. Imidazole acetaldehyde:NAD+ oxidoreductase (EC 1.2.1.3), encoded by Dekkera_bruxellensis@Seq_3524. KEGG R04065; MetaNetX MNXR95745. NOTES: added after new annotation (PR #142)
- H2O + NAD + 3alpha,7alpha-Dihydroxy-5beta-cholestan-26-al <-> 2 H+ + NADH + 3alpha,7alpha-Dihydroxy-5beta-cholestanate in the cytoplasm. 3alpha,7alpha-Dihydroxy-5beta-cholestan-26-al:NAD+ oxidoreductase (EC 1.2.1.3), encoded by Dekkera_bruxellensis@Seq_3524. KEGG R04506; MetaNetX MNXR108934. NOTES: added after new annotation (PR #142)
- H2O + NAD + 5-Hydroxyindoleacetaldehyde <-> H+ + NADH + 5-Hydroxyindoleacetate in the cytoplasm. 5-Hydroxyindoleacetaldehyde:NAD+ oxidoreductase (EC 1.2.1.3), encoded by Dekkera_bruxellensis@Seq_3524. KEGG R04903; MetaNetX MNXR109205. NOTES: added after new annotation (PR #142)
- H2O + NAD + N4-Acetylaminobutanal <-> 2 H+ + NADH + 4-Acetamidobutanoate in the cytoplasm. N4-Acetylaminobutanal:NAD+ oxidoreductase (EC 1.2.1.3), encoded by Dekkera_bruxellensis@Seq_3524. KEGG R05050; MetaNetX MNXR101805. NOTES: added after new annotation (PR #142)
- H2O + trans-3-Chloroallyl aldehyde <-> 2 H+ + trans-3-Chloroacrylic acid in the cytoplasm. Fatty aldehyde dehydrogenase HFD1 (EC 1.2.1.3), encoded by Dekkera_bruxellensis@Seq_3524. KEGG R05237; MetaNetX MNXR109413. NOTES: added after new annotation (PR #142)
- H2O + cis-3-Chloroallyl aldehyde <-> 2 H+ + cis-3-Chloroacrylic acid in the cytoplasm. Fatty aldehyde dehydrogenase HFD1 (EC 1.2.1.3), encoded by Dekkera_bruxellensis@Seq_3524. KEGG R05238; MetaNetX MNXR109414. NOTES: added after new annotation (PR #142)
- H2O + NAD + Chloroacetaldehyde <-> H+ + NADH + Chloroacetic acid in the cytoplasm. Chloroacetaldehyde:NAD+ oxidoreductase (EC 1.2.1.3), encoded by Dekkera_bruxellensis@Seq_3524. KEGG R05286; MetaNetX MNXR109457. NOTES: added after new annotation (PR #142)
- H2O + NAD + Perillyl aldehyde <-> H+ + NADH + Perillic acid in the cytoplasm. Aldehyde:NAD+ oxidoreductase (EC 1.2.1.3), encoded by Dekkera_bruxellensis@Seq_3524. KEGG R06366; MetaNetX MNXR110183. NOTES: added after new annotation (PR #142)
- H2O + NAD + 2-trans,6-trans-Farnesal <-> H+ + NADH + Farnesoic acid in the cytoplasm. farnesal:NAD+ oxidoreductase (EC 1.2.1.3), encoded by Dekkera_bruxellensis@Seq_3524. KEGG R08146; MetaNetX MNXR111724. NOTES: added after new annotation (PR #142)
- H2O [endoplasmic reticulum membrane] + ATP [endoplasmic reticulum membrane] + phospholipid [endoplasmic reticulum membrane] -> H+ [endoplasmic reticulum membrane] + phosphate [endoplasmic reticulum membrane] + phospholipid [Golgi membrane] + ADP [endoplasmic reticulum membrane]. Probable phospholipid-transporting ATPase DNF3 (EC 3.6.3.1) (Aminophospholipid translocase) (APT) (Phospholipid translocase) (PLT), encoded by A0A3F2Y9F7_DEKBR. NOTES: added after new annotation (PR #142)
- H2O + 1-oleoyl-sn-glycerol -> glycerol + H+ + oleate in the cytoplasm. Putative esterase YMR210W (EC 3.1.1.-), encoded by A0A3F2Y912_DEKBR. NOTES: added after new annotation (PR #142)
- H2O + sucrose <-> D-fructose + D-glucose in the cytoplasm. sucrose glucohydrolase (EC 3.2.1.10), encoded by Dekkera_bruxellensis@Seq_3150 or A0A3F2Y3J4_DEKBR or Dekkera_bruxellensis@Seq_3790 or Dekkera_bruxellensis@Seq_4499. KEGG R00801; MetaNetX MNXR104638. NOTES: added after new annotation (PR #142)
- D-fructose [cytoplasm] <-> D-fructose [vacuole]. Probable metabolite transport protein YBR241C, encoded by A0A3F2XWH9_DEKBR. NOTES: added after new annotation (PR #142)
- ATP + D-fructose -> ADP + H+ + beta-D-Fructose 6-phosphate in the cytoplasm. ATP:D-fructose 6-phosphotransferase (EC 2.7.1.1), encoded by A0A3F2YAF6_DEKBR. KEGG R00867; MetaNetX MNXR100614. NOTES: added after new annotation (PR #142)
- D-glucose [cytoplasm] <-> D-glucose [vacuole]. glucose transport, vacuolar, encoded by A0A3F2XWH9_DEKBR. MetaNetX MNXR100188.
- ATP + D-glucose -> ADP + D-glucose 6-phosphate in the cytoplasm. ATP:D-glucose 6-phosphotransferase (EC 2.7.1.1), encoded by A0A3F2XYW0_DEKBR. KEGG R00299; MetaNetX MNXR100612. NOTES: added after new annotation (PR #142)
- D-glucose 6-phosphate [extracellular] <-> D-glucose 6-phosphate [cytoplasm]. D-glucose 6-phosphate transport, no gene assigned. MetaNetX MNXR98531. NOTES: added after the Biolog update (PR #149); bigg:EX_g6p_e;D-glucose 6-phosphate_P Source
- H2O + Isomaltose <-> D-glucose + alpha-D-Glucose in the cytoplasm. Isomaltose 6-alpha-D-glucanohydrolase (EC 3.2.1.10), encoded by Dekkera_bruxellensis@Seq_3150 or A0A3F2Y3J4_DEKBR or Dekkera_bruxellensis@Seq_3790 or Dekkera_bruxellensis@Seq_4499. KEGG R01718; MetaNetX MNXR107140. NOTES: added after new annotation (PR #142)
- 2 H2O + Dextrin <-> 2 D-glucose in the cytoplasm. Dextrin 6-alpha-D-glucanohydrolase (EC 3.2.1.10), encoded by Dekkera_bruxellensis@Seq_3150 or A0A3F2Y3J4_DEKBR or Dekkera_bruxellensis@Seq_3790 or Dekkera_bruxellensis@Seq_4499. KEGG R01791; MetaNetX MNXR107171. NOTES: added after new annotation (PR #142)
- H2O + methyl alpha-D-glucopyranoside <-> D-glucose + methanol in the cytoplasm. beta-glucosidase (methyl-alpha-D-glucoside) (EC 3.2.1.21), no gene assigned. MetaNetX MNXR96247. NOTES: added after the Biolog update (PR #149); seed:rxn09978;methyl alpha-D-glucopyranoside_C Source
- D-galactose + D-glucose -> H2O + lactose in the cytoplasm. Lactose galactohydrolase (EC 1.2.1.68), encoded by A0A3F2XX65_DEKBR. KEGG R07441; MetaNetX MNXR111076.
- H2O + lactose <-> D-galactose + alpha-D-Glucose in the cytoplasm. Lactose galactohydrolase (EC 1.2.4.4), encoded by A0A3F2XX65_DEKBR. KEGG R07604; MetaNetX MNXR111210.
- D-galactose [cytoplasm] <-> D-galactose [vacuole]. Probable metabolite transport protein YBR241C, encoded by A0A3F2XWH9_DEKBR. NOTES: added after new annotation (PR #142)
- ATP + alpha-D-Glucose -> ADP + H+ + alpha-D-Glucose 6-phosphate in the cytoplasm. ATP:alpha-D-glucose 6-phosphotransferase (EC 2.7.1.1), encoded by A0A3F2YAF6_DEKBR. KEGG R01786; MetaNetX MNXR100284. NOTES: added after new annotation (PR #142)
- alpha-D-Glucose 6-phosphate <-> beta-D-Glucose 6-phosphate in the cytoplasm. alpha-D-Glucose 6-phosphate ketol-isomerase (EC 5.1.3.15), encoded by A0A3F2Y1Q4_DEKBR. KEGG R02739; MetaNetX MNXR99911. NOTES: added after new annotation (PR #142)
- H2O + Starch <-> 2 alpha-D-Glucose in the cytoplasm. Oligo-1,6-glucosidase IMA2 (EC 3.2.1.10) (Alpha-glucosidase) (Isomaltase 2), encoded by Dekkera_bruxellensis@Seq_3150 or A0A3F2Y3J4_DEKBR or Dekkera_bruxellensis@Seq_3790 or Dekkera_bruxellensis@Seq_4499. KEGG R06199; MetaNetX MNXR110064. NOTES: added after new annotation (PR #142)
- H+ [cytoplasm] + lactose [cytoplasm] <-> H+ [extracellular] + lactose [extracellular]. TRANS-RXN-24.cp, no gene assigned. MetaNetX MNXR101025. NOTES: added after Gapfilling;
- methanol [cytoplasm] <-> methanol [extracellular]. Methanol diffusion, no gene assigned. MetaNetX MNXR101464. NOTES: added after the Biolog update (PR #149); rhea:34871;methyl alpha-D-glucopyranoside_C Source
- S-sulfanyl-[L-cysteine desulfurase] + [disordered-form [Fe-S] cluster scaffold protein] -> S-sulfanyl-[cysteine desulfurase]-[disordered-form scaffold protein] complex in the mitochondrion. Iron sulfur cluster assembly protein 2, mitochondrial (Iron sulfur cluster scaffold protein 2), encoded by A0A3F2XZB2_DEKBR or A0A3F2XZB2_DEKBR. NOTES: added after new annotation (PR #142)
- chitin + H2O <-> N-Acetyl-D-glucosamine in the cytoplasm. [1,4-(N-Acetyl-beta-D-glucosaminyl)]n glycanohydrolase (EC 3.2.1.14), encoded by Dekkera_bruxellensis@Seq_4611. KEGG R01206; MetaNetX MNXR106866. NOTES: added after new annotation (PR #142)
- H2O + polyphosphate <-> H+ + 2 phosphate in the cytoplasm. Polyphosphate phosphohydrolase (EC 3.6.1.10, 3.6.1.-, 3.6.1.11), encoded by A0A3F2Y7D9_DEKBR or A0A3F2Y564_DEKBR. KEGG R03042; MetaNetX MNXR107906. NOTES: added after new annotation (PR #142)
- ATP [mitochondrion] + H2O [mitochondrion] + porphyrin [mitochondrion] <-> ADP [mitochondrion] + H+ [mitochondrion] + phosphate [mitochondrion] + porphyrin [cytoplasm]. Iron-sulfur clusters transporter ATM1, mitochondrial, encoded by A0A3F2Y8D5_DEKBR. NOTES: added after new annotation (PR #142)
- UDP-N-acetyl-alpha-D-glucosamine [endoplasmic reticulum] <-> UDP-N-acetyl-alpha-D-glucosamine [Golgi]. UDP-N-acetylglucosamine transporter YEA4, encoded by A0A3F2Y9Q2_DEKBR. NOTES: added after new annotation (PR #142)
- UDP-N-acetyl-alpha-D-glucosamine [cytoplasm] <-> UDP-N-acetyl-alpha-D-glucosamine [Golgi]. UDP-N-acetyl-alpha-D-glucosamine transport, no gene assigned. NOTES: added after Gapfilling (PR #185); MNXR105021
- glycerol 2-phosphate(2-) [extracellular] <-> glycerol 2-phosphate(2-) [cytoplasm]. glycerol 2-phosphate(2-) transport, no gene assigned. MetaNetX MNXR98598. NOTES: added after the Biolog update (PR #149); bigg:EX_glyc2p_e;glycerol 2-phosphate(2-)_P Source
- H2O + glycerol 2-phosphate(2-) -> glycerol + phosphate in the cytoplasm. Glycerol-2-phosphate phosphohydrolase (EC 3.1.3.19), no gene assigned. KEGG R01043; MetaNetX MNXR99852. NOTES: added after the Biolog update (PR #149); rhea:13105;glycerol 2-phosphate(2-)_P Source
- H+ [extracellular] + O-phospho-L-threonine [extracellular] <-> H+ [cytoplasm] + O-phospho-L-threonine [cytoplasm]. L-Threonine phosphate transport in via proton symport, no gene assigned. MetaNetX MNXR136678. NOTES: added after the Biolog update (PR #149); seed:rxn11407;O-phospho-L-threonine_P Source
- H2O + O-phospho-L-threonine -> L-threonine + phosphate in the cytoplasm. acid phosphatase / phosphotransferase (EC 3.1.3.-), no gene assigned. MetaNetX MNXR103332. NOTES: added after the Biolog update (PR #149); rhea:30579;O-phospho-L-threonine_P Source
- H+ [extracellular] + guanosine 2'-monophosphate [extracellular] <-> H+ [cytoplasm] + guanosine 2'-monophosphate [cytoplasm]. Guanosine transport via proton symport, no gene assigned. NOTES: added after the Biolog update (PR #149); guanosine 2'-monophosphate_P Source
- H2O + guanosine 2'-monophosphate -> guanosine + phosphate in the cytoplasm. alkaline phosphatase (EC 3.1.3.-), no gene assigned. MetaNetX MNXR118732. NOTES: added after the Biolog update (PR #149); metacyc:RXN-14512;guanosine 2'-monophosphate_P Source
- H+ [extracellular] + 3'-GMP [extracellular] <-> H+ [cytoplasm] + 3'-GMP [cytoplasm]. Guanosine transport via proton symport(for 3'-GMP), no gene assigned. NOTES: added after the Biolog update (PR #149); 3'-GMP_P Source
- H2O + 3'-GMP -> guanosine + phosphate in the cytoplasm. Guanosine 3'-phosphate phosphohydrolase (EC 3.1.3.6), no gene assigned. KEGG R02148; MetaNetX MNXR94936. NOTES: added after the Biolog update (PR #149); rhea:27862;3'-GMP_P Source
- H+ [extracellular] + 2-phosphoglycolate [extracellular] <-> H+ [cytoplasm] + 2-phosphoglycolate [cytoplasm]. 2-Phosphoglycolate transport in/out via proton symport, no gene assigned. MetaNetX MNXR94822. NOTES: added after the Biolog update (PR #149); seed:rxn05473;2-phosphoglycolate_P Source
- cysteamine S-phosphate [extracellular] <-> cysteamine S-phosphate [cytoplasm]. cysteamine S-phosphate transport via proton symport, no gene assigned. NOTES: added after the Biolog update (PR #149); cysteamine S-phosphate_P Source
- H2O + cysteamine S-phosphate -> phosphate + cysteamine in the cytoplasm. alkaline phosphatase (EC 3.1.3.-), no gene assigned. MetaNetX MNXR118734. NOTES: added after the Biolog update (PR #149); rhea:37251;cysteamine S-phosphate_P Source
- oxygen + cysteamine -> H+ + hypotaurine in the cytoplasm. Cysteamine:oxygen oxidoreductase (EC 1.13.11.19), no gene assigned. KEGG R02467; MetaNetX MNXR107528. NOTES: added after the Biolog update (PR #149); rhea:14409;cysteamine S-phosphate_P Source
- H2O + NAD + hypotaurine -> H+ + NADH + taurine in the cytoplasm. hypotaurine:NAD+ oxidoreductase (EC 1.8.1.3), no gene assigned. KEGG R01681; MetaNetX MNXR107116. NOTES: added after the Biolog update (PR #149); rhea:17385;cysteamine S-phosphate_P Source
- taurine [cytoplasm] <-> taurine [extracellular]. taurine transport, no gene assigned. MetaNetX MNXR104733.
- H+ [extracellular] + cysteamine [extracellular] <-> H+ [cytoplasm] + cysteamine [cytoplasm]. Cysteamine transport via proton antiport, no gene assigned. MetaNetX MNXR137130. NOTES: added after the Biolog update (PR #149); seed:rxn12622;cysteamine S-phosphate_P Source
- H+ [extracellular] + uridine 2'-phosphate [extracellular] <-> H+ [cytoplasm] + uridine 2'-phosphate [cytoplasm]. Uridine 2'-phosphate transport in via proton symport, no gene assigned. MetaNetX MNXR136675. NOTES: added after the Biolog update (PR #149); seed:rxn11403;uridine 2'-phosphate_P Source
- H2O + uridine 2'-phosphate -> phosphate + uridine in the cytoplasm. alkaline phosphatase (EC 3.1.3.-), no gene assigned. MetaNetX MNXR118730. NOTES: added after the Biolog update (PR #149); rhea:37355;uridine 2'-phosphate_P Source
- H+ [extracellular] + 3'-UMP [extracellular] <-> H+ [cytoplasm] + 3'-UMP [cytoplasm]. 3'-UMP transport in via proton symport, no gene assigned. MetaNetX MNXR94982. NOTES: added after the Biolog update (PR #149); seed:rxn05480;3'-UMP_P Source
- H2O + 3'-UMP -> phosphate + uridine in the cytoplasm. Uridine 3'-monophosphate phosphohydrolase (EC 3.1.3.6), no gene assigned. KEGG R01877; MetaNetX MNXR94932. NOTES: added after the Biolog update (PR #149); rhea:27890;3'-UMP_P Source
- H+ [extracellular] + Gly-Met [extracellular] <-> H+ [cytoplasm] + Gly-Met [cytoplasm]. Gly-Met transport via proton symport, encoded by Dekkera_bruxellensis@Seq_142 or Dekkera_bruxellensis@Seq_204 or A0A3F2XZJ2_DEKBR or Dekkera_bruxellensis@Seq_4787 or Dekkera_bruxellensis@Seq_482. MetaNetX MNXR137072. NOTES: added after the Biolog update (PR #149); seed:rxn12552;Gly-Met_N Source
- H+ [cytoplasm] + Gly-Met [cytoplasm] <-> H+ [vacuole] + Gly-Met [vacuole]. Gly-Met transport via proton symport, no gene assigned. MetaNetX MNXR137072. NOTES: added after the Biolog update (PR #149); seed:rxn12552;Gly-Met_N Source
- H2O + Gly-Met -> L-methionine + L-glycine in the vacuole. dipeptidase (EC 3.4.13.18), no gene assigned. MetaNetX MNXR123343. NOTES: added after the Biolog update (PR #149); rhea:37323;Gly-Met_N Source
- H+ [extracellular] + N-phosphocreatine [extracellular] <-> H+ [cytoplasm] + N-phosphocreatine [cytoplasm]. N-phosphocreatine transport, no gene assigned. NOTES: added after the Biolog update (PR #149); N-phosphocreatine_P Source
- N-phosphocreatine -> phosphate + creatinine in the cytoplasm. R07420, no gene assigned. KEGG R07420; MetaNetX MNXR111061. NOTES: added after the Biolog update (PR #149); seed:rxn05129;N-phosphocreatine_P Source
- H+ [extracellular] + creatinine [extracellular] <-> H+ [cytoplasm] + creatinine [cytoplasm]. creatinine transport, no gene assigned. NOTES: added after the Biolog update (PR #149); N-phosphocreatine_P Source
- H+ [extracellular] + N(omega)-phospho-L-arginine [extracellular] <-> H+ [cytoplasm] + N(omega)-phospho-L-arginine [cytoplasm]. L-arginine phosphate transport in/out via proton symport, no gene assigned. MetaNetX MNXR95947. NOTES: added after the Biolog update (PR #149); seed:rxn05502;N(omega)-phospho-L-arginine_P Source
- H+ [extracellular] + triphosphate [extracellular] <-> H+ [cytoplasm] + triphosphate [cytoplasm]. Tripolyphosphate transport in via proton symport, no gene assigned. MetaNetX MNXR135003. NOTES: added after the Biolog update (PR #149); seed:rxn05717;triphosphate_P Source
- H2O + triphosphate -> diphosphate + phosphate in the cytoplasm. Triphosphate phosphohydrolase (EC 3.6.1.25), encoded by A0A3F2Y7D9_DEKBR or A0A3F2Y564_DEKBR. KEGG R00138; MetaNetX MNXR103069. NOTES: added after the Biolog update (PR #149); rhea:14157;triphosphate_P Source
- H+ [extracellular] + cytidine 2'-phosphate [extracellular] <-> H+ [cytoplasm] + cytidine 2'-phosphate [cytoplasm]. Cytidine- 2'- Monophosphate transport in via proton symport, no gene assigned. MetaNetX MNXR135010. NOTES: added after the Biolog update (PR #149); seed:rxn05724;cytidine 2'-phosphate_P Source
- H2O + cytidine 2'-phosphate -> cytidine + phosphate in the cytoplasm. alkaline phosphatase (EC 3.1.3.-), no gene assigned. MetaNetX MNXR118731. NOTES: added after the Biolog update (PR #149); rhea:37351;cytidine 2'-phosphate_P Source
- H+ [extracellular] + 2',3'-cyclic UMP [extracellular] <-> H+ [cytoplasm] + 2',3'-cyclic UMP [cytoplasm]. 2',3'-Cyclic UMP transport in via proton symport, no gene assigned. MetaNetX MNXR136674. NOTES: added after the Biolog update (PR #149); seed:rxn11402;2',3'-cyclic UMP_P Source
- H2O + 2',3'-cyclic UMP -> H+ + uridine 2'-phosphate in the cytoplasm. cyclic phosphodiesterase (EC 3.1.4.37), no gene assigned. MetaNetX MNXR117327. NOTES: added after the Biolog update (PR #149); rhea:37239;2',3'-cyclic UMP_P Source
- 3'-AMP [extracellular] <-> 3'-AMP [cytoplasm]. 3AMP transport via diffusion (extracellular to periplasm), no gene assigned. MetaNetX MNXR94857. NOTES: added after the Biolog update (PR #149); seed:rxn07973;3'-AMP_P Source
- H2O + 3'-AMP -> adenosine + phosphate in the cytoplasm. adenosine 3'-phosphate phosphohydrolase (EC 3.1.3.6), no gene assigned. KEGG R01562; MetaNetX MNXR94935. NOTES: added after the Biolog update (PR #149); rhea:27898;3'-AMP_P Source
- H+ [extracellular] + 6-O-alpha-D-glucopyranosyl-D-fructofuranose [extracellular] <-> H+ [cytoplasm] + 6-O-alpha-D-glucopyranosyl-D-fructofuranose [cytoplasm]. Palatinose transport in via proton symport, no gene assigned. MetaNetX MNXR102339. NOTES: added after the Biolog update (PR #149); seed:rxn05629;6-O-alpha-D-glucopyranosyl-D-fructofuranose_C Source
- H2O + 6-O-alpha-D-glucopyranosyl-D-fructofuranose -> D-fructose + D-glucose in the cytoplasm. alpha-glucosidase (EC 3.2.1.20), no gene assigned. MetaNetX MNXR130717. NOTES: added after the Biolog update (PR #149); sabiork:11700;6-O-alpha-D-glucopyranosyl-D-fructofuranose_C Source
- H+ [extracellular] + N-acetyl-L-cysteine [extracellular] <-> H+ [cytoplasm] + N-acetyl-L-cysteine [cytoplasm]. Acetylcysteine transport via proton symport, no gene assigned. MetaNetX MNXR137052. NOTES: added after the Biolog update (PR #149); seed:rxn12528;N-acetyl-L-cysteine_S Source
- tetrathionate [extracellular] <-> tetrathionate [cytoplasm]. etrathionate transport via diffusion, no gene assigned. MetaNetX MNXR104796. NOTES: added after the Biolog update (PR #149); bigg:TETtex;tetrathionate_S Source
- 2 ferricytochrome c [mitochondrion] + tetrathionate [cytoplasm] <-> 2 ferrocytochrome c [mitochondrion] + 2 thiosulfate [cytoplasm]. thiosulfate:ferricytochrome-c oxidoreductase (EC 1.8.2.2), no gene assigned. MetaNetX MNXR106345. NOTES: added after the Biolog update (PR #149); R00029;tetrathionate_S Source
- thiosulfate [extracellular] <-> thiosulfate [cytoplasm]. thiosulfate transport, no gene assigned. MetaNetX MNXR104966. NOTES: added after the Biolog update (PR #149); rhea:32807;thiosulfate_S Source
- thiosulfate [cytoplasm] <-> thiosulfate [mitochondrion]. thiosulfate transport, no gene assigned. NOTES: added after Gapfilling (PR #185); MNXR104966
- H+ [extracellular] + 5-dehydro-D-gluconate [extracellular] <-> H+ [cytoplasm] + 5-dehydro-D-gluconate [cytoplasm]. 5-Dehydro-D-gluconate transport via proton symport, no gene assigned. MetaNetX MNXR95066. NOTES: added after the Biolog update (PR #149); rhea:28819;5-dehydro-D-gluconate_C Source
- H+ [extracellular] + Ala-Asp [extracellular] <-> H+ [cytoplasm] + Ala-Asp [cytoplasm]. ala-L-asp-L transport via proton symport, encoded by Dekkera_bruxellensis@Seq_142 or Dekkera_bruxellensis@Seq_204 or A0A3F2XZJ2_DEKBR or Dekkera_bruxellensis@Seq_4787 or Dekkera_bruxellensis@Seq_482. MetaNetX MNXR137135. NOTES: added after the Biolog update (PR #149); seed:rxn12628;Ala-Asp_N Source
- H+ [cytoplasm] + Ala-Asp [cytoplasm] <-> H+ [vacuole] + Ala-Asp [vacuole]. ala-L-asp-L transport via proton symport, no gene assigned. MetaNetX MNXR137135. NOTES: added after the Biolog update (PR #149); seed:rxn12628;Ala-Asp_N Source
- H2O + Ala-Asp -> L-aspartate + L-alanine in the vacuole. dipeptidase (EC 3.4.13.18), no gene assigned. MetaNetX MNXR123344. NOTES: added after the Biolog update (PR #149); rhea:37267;Ala-Asp_N Source
- H+ [extracellular] + 2',3'-cyclic CMP [extracellular] <-> H+ [cytoplasm] + 2',3'-cyclic CMP [cytoplasm]. 2',3'-Cyclic CMP transport in via proton symport, no gene assigned. MetaNetX MNXR136673. NOTES: added after the Biolog update (PR #149); seed:rxn11401;2',3'-cyclic CMP_P Source
- H2O + 2',3'-cyclic CMP -> H+ + cytidine 2'-phosphate in the cytoplasm. cyclic phosphodiesterase (EC 3.1.4.37), no gene assigned. MetaNetX MNXR117326. NOTES: added after the Biolog update (PR #149); rhea:41956;cytidine 2'-phosphate_P Source
- H+ [extracellular] + methyl alpha-D-glucopyranoside [extracellular] <-> H+ [cytoplasm] + methyl alpha-D-glucopyranoside [cytoplasm]. alpha-Methyl-D-glucoside transport via proton symport, no gene assigned. MetaNetX MNXR137048. NOTES: added after the Biolog update (PR #149); seed:rxn12524;methyl alpha-D-glucopyranoside_C Source
- D-tagatose [extracellular] <-> D-tagatose [cytoplasm]. D-tagatose uptake via diffusion, encoded by A0A3F2Y9X4_DEKBR or Dekkera_bruxellensis@Seq_2354 or A0A3F2YAB6_DEKBR. MetaNetX MNXR104707. NOTES: added after the Biolog update (PR #149); bigg:TAGAT_Dt;D-tagatose_C Source
- ATP + D-tagatose -> ADP + H+ + D-tagatofuranose 6-phosphate in the cytoplasm. ATP:D-tagatose 6-phosphotransferase (EC 2.7.1.101), no gene assigned. MetaNetX MNXR107830. NOTES: added after the Biolog update (PR #149); seed:rxn02094;D-tagatose_C Source
- H+ [extracellular] + Ala-Gln [extracellular] <-> H+ [cytoplasm] + Ala-Gln [cytoplasm]. Ala-Gln transport via proton symport, encoded by Dekkera_bruxellensis@Seq_142 or Dekkera_bruxellensis@Seq_204 or A0A3F2XZJ2_DEKBR or Dekkera_bruxellensis@Seq_4787 or Dekkera_bruxellensis@Seq_482. MetaNetX MNXR137087. NOTES: added after the Biolog update (PR #149); seed:rxn12568;Ala-Gln_N Source
- H+ [cytoplasm] + Ala-Gln [cytoplasm] <-> H+ [vacuole] + Ala-Gln [vacuole]. Ala-Gln transport via proton symport, no gene assigned. MetaNetX MNXR137087. NOTES: added after the Biolog update (PR #149); seed:rxn12568;Ala-Gln_N Source
- H2O + Ala-Gln -> L-glutamine + L-alanine in the vacuole. cytosol nonspecific dipeptidase (EC 3.4.13.18), no gene assigned. MetaNetX MNXR123345. NOTES: added after the Biolog update (PR #149); rhea:37275;Ala-Gln_N Source
- H2O + alpha-maltotriose -> D-glucose + maltose in the extracellular. Maltodextrin glucosidase (maltotriose) (EC 3.2.1.20), no gene assigned. MetaNetX MNXR101619. NOTES: added after the Biolog update (PR #149); seed:rxn05746;alpha-maltotriose_C Source
- H2O + turanose <-> D-fructose + D-glucose in the extracellular. alpha-glucosidase (EC 3.2.1.20), no gene assigned. MetaNetX MNXR130716. NOTES: added after the Biolog update (PR #149); sabiork:11699;turanose_C Source
- H+ [extracellular] + maltose [extracellular] -> H+ [cytoplasm] + maltose [cytoplasm]. maltose transport, encoded by A0A3F2Y0P4_DEKBR or Dekkera_bruxellensis@Seq_4251. MetaNetX MNXR101365.
- H+ [extracellular] + Ala-Thr [extracellular] <-> H+ [cytoplasm] + Ala-Thr [cytoplasm]. Ala-Thr transport via proton symport (extracellular to cytosol), encoded by Dekkera_bruxellensis@Seq_142 or Dekkera_bruxellensis@Seq_204 or A0A3F2XZJ2_DEKBR or Dekkera_bruxellensis@Seq_4787 or Dekkera_bruxellensis@Seq_482. NOTES: added after the Biolog update (PR #149); Ala-Thr_N Source
- H+ [cytoplasm] + Ala-Thr [cytoplasm] <-> H+ [vacuole] + Ala-Thr [vacuole]. Ala-Thr transport via proton symport, no gene assigned. NOTES: added after the Biolog update (PR #149); Ala-Thr_N Source
- H2O + Ala-Thr -> L-alanine + L-threonine in the vacuole. Cytosol non-specific dipeptidase (EC 3.4.13.18), no gene assigned. MetaNetX MNXR123349. NOTES: added after the Biolog update (PR #149); rhea:37299;Ala-Thr_N Source
- H+ [extracellular] + Gly-Asn [extracellular] <-> H+ [cytoplasm] + Gly-Asn [cytoplasm]. Gly-Asn transport via proton symport (extracellular to cytosol), encoded by Dekkera_bruxellensis@Seq_142 or Dekkera_bruxellensis@Seq_204 or A0A3F2XZJ2_DEKBR or Dekkera_bruxellensis@Seq_4787 or Dekkera_bruxellensis@Seq_482. NOTES: added after the Biolog update (PR #149); Gly-Asn_N Source
- H+ [cytoplasm] + Gly-Asn [cytoplasm] <-> H+ [vacuole] + Gly-Asn [vacuole]. Gly-Asn transport via proton symport, no gene assigned. NOTES: added after the Biolog update (PR #149); Gly-Asn_N Source
- H2O + Gly-Asn -> L-asparagine + L-glycine in the vacuole. Cytosol non-specific dipeptidase (EC 3.4.13.18), no gene assigned. MetaNetX MNXR123350. NOTES: added after the Biolog update (PR #149); rhea:37307;Gly-Asn_N Source
- glycerol 1-phosphate [extracellular] <-> glycerol 1-phosphate [cytoplasm]. glycerol 1-phosphate transport, no gene assigned. NOTES: added after the Biolog update (PR #149); glycerol 1-phosphate_P Source
- H+ [extracellular] + O-phosphonatooxy-D-serine(2-) [extracellular] <-> H+ [cytoplasm] + O-phosphonatooxy-D-serine(2-) [cytoplasm]. D-O-Phosphoserine transport in/out via proton symport, no gene assigned. MetaNetX MNXR103244. NOTES: added after the Biolog update (PR #149); seed:rxn05639;O-phosphonatooxy-D-serine(2-)_P Source
- H2O + O-phosphonatooxy-D-serine(2-) <-> phosphate + D-Serine in the cytoplasm. D-O-Phosphoserine phosphohydrolase (EC 3.1.3.3), no gene assigned. KEGG R02853; MetaNetX MNXR103265. NOTES: added after the Biolog update (PR #149); rhea:24873;O-phosphonatooxy-D-serine(2-)_P Source
- H+ [extracellular] + Ala-Glu [extracellular] <-> H+ [cytoplasm] + Ala-Glu [cytoplasm]. L-alanyl-L-glutamate transport in via proton symport, encoded by Dekkera_bruxellensis@Seq_142 or Dekkera_bruxellensis@Seq_204 or A0A3F2XZJ2_DEKBR or Dekkera_bruxellensis@Seq_4787 or Dekkera_bruxellensis@Seq_482. MetaNetX MNXR101006. NOTES: added after the Biolog update (PR #149); rhea:35131;Ala-Glu_N Source
- H+ [cytoplasm] + Ala-Glu [cytoplasm] <-> H+ [vacuole] + Ala-Glu [vacuole]. L-alanyl-L-glutamate transport in via proton symport, no gene assigned. MetaNetX MNXR101006. NOTES: added after the Biolog update (PR #149); rhea:35131;Ala-Glu_N Source
- H2O + Ala-Glu -> L-glutamate + L-alanine in the vacuole. L-alanyl-gamma-L-glutamate peptidase (EC 3.4.13.18), no gene assigned. MetaNetX MNXR101011. NOTES: added after the Biolog update (PR #149); rhea:29335;Ala-Glu_N Source
- H+ [extracellular] + L-cysteate [extracellular] <-> H+ [cytoplasm] + L-cysteate [cytoplasm]. L-Cysteate transport via proton symport, no gene assigned. MetaNetX MNXR124424. NOTES: added after the Biolog update (PR #149); seed:rxn12602;L-cysteate_S Source
- H2O + L-cysteate -> ammonium + pyruvate + sulphite in the cytoplasm. L-cysteate bisulfite-lyase (deaminating) (EC 4.4.1.25), no gene assigned. KEGG R07634; MetaNetX MNXR111236. NOTES: added after the Biolog update (PR #149); rhea:13441;L-cysteate_S Source
- H+ [extracellular] + 2-hydroxyethane-1-sulfonate [extracellular] <-> H+ [cytoplasm] + 2-hydroxyethane-1-sulfonate [cytoplasm]. 2-Hydroxyethanesulfonate transport via proton symport, no gene assigned. MetaNetX MNXR137058. NOTES: added after the Biolog update (PR #149); seed:rxn12535;2-hydroxyethane-1-sulfonate_S Source
- H+ [extracellular] + 3-oxalomalate(3-) [extracellular] <-> H+ [cytoplasm] + 3-oxalomalate(3-) [cytoplasm]. 3-Oxalomalate transport via proton symport, no gene assigned. MetaNetX MNXR137067. NOTES: added after the Biolog update (PR #149); seed:rxn12545;3-oxalomalate(3-)_C Source
- H+ [extracellular] + Gly-Gln [extracellular] <-> H+ [cytoplasm] + Gly-Gln [cytoplasm]. Gly-Gln transport via proton symport, encoded by Dekkera_bruxellensis@Seq_142 or Dekkera_bruxellensis@Seq_204 or A0A3F2XZJ2_DEKBR or Dekkera_bruxellensis@Seq_4787 or Dekkera_bruxellensis@Seq_482. MetaNetX MNXR137074. NOTES: added after the Biolog update (PR #149); seed:rxn12555;Gly-Gln_N Source
- H+ [cytoplasm] + Gly-Gln [cytoplasm] <-> H+ [vacuole] + Gly-Gln [vacuole]. Gly-Gln transport via proton symport, no gene assigned. MetaNetX MNXR137074. NOTES: added after the Biolog update (PR #149); seed:rxn12555;Gly-Gln_N Source
- H2O + Gly-Gln -> L-glutamine + L-glycine in the vacuole. Cytosol non-specific dipeptidase (EC 3.4.13.18), no gene assigned. MetaNetX MNXR123351. NOTES: added after the Biolog update (PR #149); rhea:37315;Gly-Gln_N Source